Organism: Aspergillus clavatus NRRL 1. Proteins placed by automatic annotation (unreviewed entries).

Other members. Genes: ACLA_042850 (A1C8D0)

Pathway: IMP biosynthesis via salvage pathway (purine metabolism) in Aspergillus clavatus NRRL 1.
